Organism: Methyloprofundus sedimenti. Proteins placed by automatic annotation (unreviewed entries).

Sub-pathway: L-glutamate 5-semialdehyde from L-glutamate
Step 1 of 2: glutamate 5-kinase (EC 2.7.2.11). Genes: proB (AU255_18985, A0A1V8M0Z7)
  L-glutamate + ATP = L-glutamyl 5-phosphate + ADP [RHEA:14877]
Step 2 of 2: glutamate-5-semialdehyde dehydrogenase (EC 1.2.1.41). Genes: proA (AU255_10110, A0A1V8M9C6)
  L-glutamate 5-semialdehyde + phosphate + NADP(+) = L-glutamyl 5-phosphate + NADPH + H(+) [RHEA:19541]

Sub-pathway: L-proline from L-glutamate 5-semialdehyde
Step 1 of 1: pyrroline-5-carboxylate reductase (EC 1.5.1.2). Genes: proC (AU255_00890, A0A1V8M4K9)
  L-proline + NAD(+) = (S)-1-pyrroline-5-carboxylate + NADH + 2 H(+) [RHEA:14105]
  L-proline + NADP(+) = (S)-1-pyrroline-5-carboxylate + NADPH + 2 H(+) [RHEA:14109]

Pathway: L-proline biosynthesis (amino-acid biosynthesis) in Methyloprofundus sedimenti.
